MapMan bin: RNA biosynthesis > RNA polymerase III-dependent transcription > TFIIIe transcription factor complex > component *(NRPC16/RPC34)
Species: Solanum tuberosum
Database: MapMan bin assignment (Mercator4 v7, UniTato)
Identifier: 14.4.5.2
Parent bin: RNA biosynthesis > RNA polymerase III-dependent transcription > TFIIIe transcription factor complex

Genes assigned to this bin (5):
Soltu.DM.08G020710, Soltu.DM.08G020940, Soltu.DM.08G020460, Soltu.DM.09G022510, Soltu.DM.05G014090
